# Nitrogen metabolism - Cellulomonas palmilytica
KEGG pathway cpal00910
Organism: Cellulomonas palmilytica (Prokaryotes > Bacteria > Actinomycetota > Cellulomonas)
Genes are placed on KEGG's reference pathway by orthology. The organism may not use every step.
Class: Metabolism > Energy metabolism

The biological process of the nitrogen cycle is a complex interplay among different microorganisms catalyzing different reactions, where nitrogen is found in various oxidation states ranging from +5 in nitrate to -3 in ammonia. The core nitrogen cycle involves four reduction pathways and two oxidation pathways. Nitrogen fixation is the process of reducing atmospheric molecular nitrogen to ammonia, a biologically useful reduced form incorporated into amino acids and other vital compounds. The ability of fixing atmospheric nitrogen by the nitrogenase enzyme complex is present in restricted prokaryotes (diazotrophs). The other reduction pathways are assimilatory nitrate reduction and dissimilatory nitrate reduction both for conversion to ammonia, and denitrification. Denitrification is a respiration in which nitrate or nitrite is reduced as a terminal electron acceptor under low oxygen or anoxic conditions, producing gaseous nitrogen compounds (N2, NO and N2O) to the atmosphere. The two oxidation pathways are nitrification and anaerobic ammonium oxidation (anammox). Nitrification is the oxidation of ammonia (NH3) with oxygen into nitrite followed by the oxidation of nitrite into nitrate. The first step is performed by ammonia-oxidizing microorganisms (e.g., Nitrosomonas and Nitrosococcus) and the second step by nitrite-oxidizing microorganisms (e.g., Nitrobacter). Anammox is a biochemical process of oxidizing ammonium (NH4+) into dinitrogen gas (N2) using nitrite as an electron acceptor. It occurs in the anammoxosome, a membrane bound compartment inside the cytoplasm, of anammox bacteria (e.g., Planctomycetes).

Dissimilatory nitrate reduction, nitrate => ammonia (module M00530, partly present):
Step 1: Nitrate => Nitrite. Nitrite + Acceptor + H2O <=> Nitrate + Reduced acceptor (R00798, EC 1.7.99.-). Catalysed by nitrate reductase / nitrite oxidoreductase, alpha subunit: F1D97_02375; nitrate reductase gamma subunit: narI (F1D97_02360). Alternatively: Nitrate + Hydroquinone <=> Nitrite + Quinone + H2O (R09497, EC 1.7.5.1). Catalysed by nitrate reductase / nitrite oxidoreductase, alpha subunit: F1D97_02375; nitrate reductase gamma subunit: narI.
Step 2: Nitrite => Ammonia. Ammonia + 3 NAD+ + 2 H2O <=> Nitrite + 3 NADH + 3 H+ (R00787, EC 1.7.1.15). Catalysed by nitrite reductase (NADH) large subunit: nirD (F1D97_00660), nirB (F1D97_14935); nitrite reductase (NADH) small subunit: nirD (F1D97_14930).

Further reactions:
  Nitrite => Nitric oxide. Nitric oxide + H2O + Ferricytochrome c <=> Nitrite + Ferrocytochrome c + H+ (R00783, EC 1.7.2.1). Catalysed by nitrite reductase (NO-forming): F1D97_08925.
  Nitrite => Nitric oxide. Nitric oxide + H2O + Oxidized azurin <=> Nitrite + Reduced azurin + H+ (R00785, EC 1.7.2.1). Catalysed by nitrite reductase (NO-forming): F1D97_08925.
  Ammonia => L-Glutamine. ATP + L-Glutamate + Ammonia <=> ADP + Orthophosphate + L-Glutamine (R00253, EC 6.3.1.2). Catalysed by glutamine synthetase: glnA (F1D97_13000), F1D97_13130.
  L-Glutamate <=> Ammonia. L-Glutamate + NAD+ + H2O <=> 2-Oxoglutarate + Ammonia + NADH + H+ (R00243, EC 1.4.1.3). Catalysed by glutamate dehydrogenase (NAD(P)+): F1D97_14870.
  L-Glutamate <=> Ammonia. L-Glutamate + NADP+ + H2O <=> 2-Oxoglutarate + Ammonia + NADPH + H+ (R00248, EC 1.4.1.13, 1.4.1.3, 1.4.1.4). Catalysed by glutamate dehydrogenase (NAD(P)+): F1D97_14870; glutamate dehydrogenase (NADP+): gdhA (F1D97_00260); glutamate synthase (NADPH) large chain: gltB (F1D97_11115); glutamate synthase (NADPH) small chain: F1D97_08815, F1D97_11120.
  L-Glutamine => L-Glutamate. 2 L-Glutamate + NADP+ <=> L-Glutamine + 2-Oxoglutarate + NADPH + H+ (R00114, EC 1.4.1.13). Catalysed by glutamate synthase (NADPH) large chain: gltB; glutamate synthase (NADPH) small chain: F1D97_08815, F1D97_11120.
  CO2 => HCO3-. HCO3- + H+ <=> CO2 + H2O (R10092, EC 4.2.1.1). Catalysed by carbonic anhydrase: F1D97_07040.
  2-Nitropropane => Nitrite. Ethylnitronate + Oxygen + Reduced FMN <=> Acetaldehyde + Nitrite + FMN + H2O (R00025, EC 1.13.12.16). Catalysed by nitronate monooxygenase: F1D97_00575.

Other genes on the map:
  F1D97_02355: NarK/NasA family nitrate transporter [K02575]
  F1D97_14975: NarK/NasA family nitrate transporter [K02575]
